Vitamin B6 metabolism in Lactobacillus rodentium DSM 24759
Subsystem of AGORA2 Lactobacillus rodentium DSM 24759, a genome-scale metabolic model of Lactobacillus rodentium DSM 24759, version 2.01. It holds 5 reactions and 4 genes.
Reactions are grouped by the subsystem they have in other AGORA2 strains.

reaction | equation | compartment | EC | gene rule | PMID
E4PD: Erythrose 4-phosphate dehydrogenase | D-Erythrose 4-phosphate + H2O + NAD+ <-> 4-Phospho-D-erythronate + 2 H+ + NADH | cytoplasm | 1.2.1.72 | Lactobacillus_rodentium_DSM_24759__.RAST.CDS.66 or Lactobacillus_rodentium_DSM_24759__.RAST.CDS.476 or Lactobacillus_rodentium_DSM_24759__.RAST.CDS.1049 | -
PDX5PO: Pyridoxine 5-Phosphate Oxidase | O2 + Pyridoxine 5-phosphate -> Hydrogen peroxide + Pyridoxal 5-phosphate | cytoplasm | 1.4.3.5 | Lactobacillus_rodentium_DSM_24759__.RAST.CDS.242 | -
PDX5PO2: pyridoxine 5-phosphate oxidase (anaerboic | NAD+ + Pyridoxine 5-phosphate -> H+ + NADH + Pyridoxal 5-phosphate | cytoplasm | 1.4.3.5 | - | -
PLPS: Pyridoxine biosynthesis glutamine amidotransferase | Glyceraldehyde 3-phosphate + L-glutamine + D-ribulose 5-phosphate(2-) -> L-glutamate + 3 H2O + H+ + phosphate + Pyridoxal 5-phosphate | cytoplasm | 2.4.2.- | - | -
PYAM5POr: Pyridoxamine 5-Phosphate Oxidase | H2O + O2 + Pyridoxamine 5-phosphate -> Hydrogen peroxide + Ammonium + Pyridoxal 5-phosphate | cytoplasm | 1.4.3.5 | Lactobacillus_rodentium_DSM_24759__.RAST.CDS.242 | -